# Vitamin B6 metabolism - Promicromonospora sp. Populi
KEGG pathway prou00750
Organism: Promicromonospora sp. Populi (Prokaryotes > Bacteria > Actinomycetota > Promicromonospora)
Projected from a reference pathway through KEGG orthologs, so not all of it need apply to this organism.
Only part of this genome's gene assignments is listed here.
Class: Metabolism > Metabolism of cofactors and vitamins

Reactions:
- 2-Oxo-3-hydroxy-4-phosphobutanoate <=> O-Phospho-4-hydroxy-L-threonine. O-Phospho-4-hydroxy-L-threonine + 2-Oxoglutarate <=> 2-Oxo-3-hydroxy-4-phosphobutanoate + L-Glutamate (R05085, EC 2.6.1.52). Catalysed by phosphoserine aminotransferase: serC (AB1046_13955).
- D-Ribose 5-phosphate + D-Glyceraldehyde 3-phosphate + L-Glutamine => Pyridoxal phosphate. D-Ribose 5-phosphate + D-Glyceraldehyde 3-phosphate + L-Glutamine <=> Pyridoxal phosphate + L-Glutamate + 3 H2O + Orthophosphate (R10089, EC 4.3.3.6). Catalysed by pyridoxal 5'-phosphate synthase pdxS subunit: pdxS (AB1046_06610); pyridoxal 5'-phosphate synthase pdxT subunit: pdxT (AB1046_06515).

Modules complete in this genome:
- Pyridoxal phosphate biosynthesis, R5P + glyceraldehyde-3P + glutamine => pyridoxal-P (M00916)
